Organism: Sphingopyxis panaciterrulae. Proteins placed by automatic annotation (unreviewed entries).

Sub-pathway: glutathione from L-cysteine and L-glutamate
Step 2 of 2: glutathione synthase (EC 6.3.2.3). Genes: gshB (FHR21_003240, A0A7W9B8A3)
  gamma-L-glutamyl-L-cysteine + glycine + ATP = glutathione + ADP + phosphate + H(+) [RHEA:13557]

Pathway: glutathione biosynthesis (sulfur metabolism) in Sphingopyxis panaciterrulae.
